LPS core biosynthesis in Pseudorhodoferax soli

Class: Bacterial outer membrane biogenesis. Proteins placed by automatic annotation (unreviewed entries).

Member: lipid IVA 3-deoxy-D-manno-octulosonic acid transferase (EC 2.4.99.12). Genes: DES41_103189 (A0A368XX85)
  lipid IVA (E. coli) + CMP-3-deoxy-beta-D-manno-octulosonate = alpha-Kdo-(2->6)-lipid IVA (E. coli) + CMP + H(+) [RHEA:28066]
